One subsystem of EMBL GEMs Pediococcus stilesii DSM 18001, a genome-scale metabolic model of Pediococcus stilesii DSM 18001: 5 reactions and 2 genes.
The model file names no subsystems; reactions are grouped by the subsystem or pathway that their identifiers have in BiGG, VMH, KEGG or MetaCyc, so a group may be only a fragment of its pathway.

- 4-Amino-5-hydroxymethyl-2-methylpyrimidine + CTP -> 4-Amino-2-methyl-5-phosphomethylpyrimidine + CDP + H+ in the cytosol. Hydroxymethylpyrimidine kinase (CTP), encoded by WP_057801653.1.
- 4-Amino-5-hydroxymethyl-2-methylpyrimidine + UTP -> 4-Amino-2-methyl-5-phosphomethylpyrimidine + H+ + UDP in the cytosol. Hydroxymethylpyrimidine kinase (UTP), encoded by WP_057801653.1.
- 4-Amino-5-hydroxymethyl-2-methylpyrimidine + GTP -> 4-Amino-2-methyl-5-phosphomethylpyrimidine + GDP + H+ in the cytosol. Hydroxymethylpyrimidine kinase (GTP), encoded by WP_057801653.1.
- FADH2 + H+ + 5,10-Methylenetetrahydrofolate -> 5-Methyltetrahydrofolate + FAD in the cytosol. 5,10-methylenetetrahydrofolate reductase (FADH2) (EC 1.7.99.5), no gene assigned.
- D-4'-Phosphopantothenate + CTP + L-Cysteine -> N-((R)-4-Phosphopantothenoyl)-L-cysteine + CDP + H+ + Phosphate in the cytosol. Phosphopantothenate-cysteine ligase (EC 6.3.2.5), encoded by WP_057801292.1.

Genes: WP_057801653.1, WP_057801292.1

Subsystem: Vitamins and Cofactor Biosynthesis